(R,R)-butane-2,3-diol biosynthesis in Symmachiella dynata

Class: Polyol metabolism. Proteins placed by automatic annotation (unreviewed entries).

Other members. Genes: Mal52_12140 (A0A517ZJX9)
